Glycerophospholipid metabolism in Aestuariivirga litoralis

Class: Membrane lipid metabolism. Proteins placed by automatic annotation (unreviewed entries).

Member: glycerol-3-phosphate dehydrogenase [NAD(P)(+)] (EC 1.1.1.94); glycerol-3-phosphate dehydrogenase (NAD(+)) (EC 1.1.1.8). Genes: gpsA (DK847_07100, A0A2W2CD57)
  sn-glycerol 3-phosphate + NAD(+) = dihydroxyacetone phosphate + NADH + H(+) [RHEA:11092]
  sn-glycerol 3-phosphate + NADP(+) = dihydroxyacetone phosphate + NADPH + H(+) [RHEA:11096]
